Peptidoglycan biosynthesis in Fictibacillus phosphorivorans

Class: Cell wall biogenesis. Proteins placed by automatic annotation (unreviewed entries).

Member: D-alanine--D-alanine ligase (EC 6.3.2.4). Genes: ddl (ABE65_013235, A0A160IMX8), ddl (AWM68_07840, A0A163R6N7)
  2 D-alanine + ATP = D-alanyl-D-alanine + ADP + phosphate + H(+) [RHEA:11224]
Member: UDP-N-acetylmuramate dehydrogenase (EC 1.3.1.98). Genes: murB (ABE65_008175, A0A160IS16), murB (AWM68_05235, A0A165NKT2)
  UDP-N-acetyl-alpha-D-muramate + NADP(+) = UDP-N-acetyl-3-O-(1-carboxyvinyl)-alpha-D-glucosamine + NADPH + H(+) [RHEA:12248]
Member: glutamate racemase (EC 5.1.1.3). Genes: murI (ABE65_015200, A0A160IPW0), murI (AWM68_10140, A0A163Q8B2)
  L-glutamate = D-glutamate [RHEA:12813]
Member: UDP-N-acetylmuramoyl-L-alanine--D-glutamate ligase (EC 6.3.2.9). Genes: murD (ABE65_008165, A0A160IL53), murD (AWM68_05225, A0A165NEW1)
  UDP-N-acetyl-alpha-D-muramoyl-L-alanine + D-glutamate + ATP = UDP-N-acetyl-alpha-D-muramoyl-L-alanyl-D-glutamate + ADP + phosphate + H(+) [RHEA:16429]
Member: UDP-N-acetylglucosamine 1-carboxyvinyltransferase (EC 2.5.1.7). Genes: murA (ABE65_020230, A0A160ISG9), murA (AWM68_12595, A0A165MYP9), murA (AWM68_12265, A0A168CQN8), murA (ABE65_019895, A0A168WAZ5)
  phosphoenolpyruvate + UDP-N-acetyl-alpha-D-glucosamine = UDP-N-acetyl-3-O-(1-carboxyvinyl)-alpha-D-glucosamine + phosphate [RHEA:18681]
Member: UDP-N-acetylmuramate--L-alanine ligase (EC 6.3.2.8). Genes: murC (ABE65_015785, A0A160IPT4), murC (AWM68_10725, A0A163Q5Z2)
  UDP-N-acetyl-alpha-D-muramate + L-alanine + ATP = UDP-N-acetyl-alpha-D-muramoyl-L-alanine + ADP + phosphate + H(+) [RHEA:23372]
Member: UDP-N-acetylmuramoyl-L-alanyl-D-glutamate--2,6-diaminopimelate ligase (EC 6.3.2.13). Genes: murE (ABE65_008150, A0A160IL47), murE (AWM68_05210, A0A165NEV2)
  UDP-N-acetyl-alpha-D-muramoyl-L-alanyl-D-glutamate + meso-2,6-diaminopimelate + ATP = UDP-N-acetyl-alpha-D-muramoyl-L-alanyl-gamma-D-glutamyl-meso-2,6-diaminopimelate + ADP + phosphate + H(+) [RHEA:23676]
Member: UDP-N-acetylmuramoyl-tripeptide--D-alanyl-D-alanine ligase (EC 6.3.2.10). Genes: murF (ABE65_008155, A0A160IMU7), murF (AWM68_05215, A0A163QUP6)
  D-alanyl-D-alanine + UDP-N-acetyl-alpha-D-muramoyl-L-alanyl-gamma-D-glutamyl-meso-2,6-diaminopimelate + ATP = UDP-N-acetyl-alpha-D-muramoyl-L-alanyl-gamma-D-glutamyl-meso-2,6-diaminopimeloyl-D-alanyl-D-alanine + ADP + phosphate + H(+) [RHEA:28374]
Member: phospho-N-acetylmuramoyl-pentapeptide-transferase (EC 2.7.8.13). Genes: mraY (ABE65_008160, A0A160IKV5), mraY (ABE65_005325, A0A160IL40), mraY (AWM68_05220, A0A161RVJ2), mraY (AWM68_01500, A0A165P4V1)
  UDP-N-acetyl-alpha-D-muramoyl-L-alanyl-gamma-D-glutamyl-meso-2,6-diaminopimeloyl-D-alanyl-D-alanine + di-trans,octa-cis-undecaprenyl phosphate = di-trans,octa-cis-undecaprenyl diphospho-N-acetyl-alpha-D-muramoyl-L-alanyl-D-glutamyl-meso-2,6-diaminopimeloyl-D-alanyl-D-alanine + UMP [RHEA:28386]
Member: undecaprenyldiphospho-muramoylpentapeptide beta-N-acetylglucosaminyltransferase (EC 2.4.1.227). Genes: murG (AWM68_00130, A0A163SCF3), murG (ABE65_003890, A0A168VT48)
  di-trans,octa-cis-undecaprenyl diphospho-N-acetyl-alpha-D-muramoyl-L-alanyl-D-glutamyl-meso-2,6-diaminopimeloyl-D-alanyl-D-alanine + UDP-N-acetyl-alpha-D-glucosamine = di-trans,octa-cis-undecaprenyl diphospho-[N-acetyl-alpha-D-glucosaminyl-(1->4)]-N-acetyl-alpha-D-muramoyl-L-alanyl-D-glutamyl-meso-2,6-diaminopimeloyl-D-alanyl-D-alanine + UDP + H(+) [RHEA:31227]
Other members. Genes: murE (ABE65_009330, A0A160ILP0), ABE65_008145 (A0A160IM80), ABE65_013665 (A0A160IN79), ABE65_014140 (A0A160IP69), ABE65_018415 (A0A160IQC4), ABE65_000020 (A0A160IRP7), ABE65_014705 (A0A160ISF2), ABE65_006810 (A0A161INL5), ABE65_008140 (A0A161J6S7), AWM68_13975 (A0A163PVS2), AWM68_20615 (A0A163QTC0), AWM68_05200 (A0A163QUK4), AWM68_05205 (A0A163QUL9), AWM68_08050 (A0A163R7F2), AWM68_08265 (A0A163R880), AWM68_19945 (A0A163RJD5), AWM68_19155 (A0A163RU41), AWM68_03840 (A0A163SMB4), AWM68_09340 (A0A165N7Z0), murE (AWM68_06435, A0A165NGW1), AWM68_08755 (A0A165NKR4), ABE65_001100 (A0A168VQD5), ABE65_001895 (A0A168VRA2), ABE65_013445 (A0A168W3K1)
